# Homologous recombination - Dendronephthya gigantea (soft corals)
KEGG pathway dgt03440
Organism: Dendronephthya gigantea (soft corals) (Eukaryotes > Animals > other Eumetazoa > Cnidarians)
Genes are placed on KEGG's reference pathway by orthology. The organism may not use every step.
Class: Genetic Information Processing > Replication and repair

Homologous recombination (HR) is essential for the accurate repair of DNA double-strand breaks (DSBs), potentially lethal lesions. HR takes place in the late S-G2 phase of the cell cycle and involves the generation of a single-stranded region of DNA, followed by strand invasion, formation of a Holliday junction, DNA synthesis using the intact strand as a template, branch migration and resolution. It is investigated that RecA/Rad51 family proteins play a central role. The breast cancer susceptibility protein Brca2 and the RecQ helicase BLM (Bloom syndrome mutated) are tumor suppressors that maintain genome integrity, at least in part, through HR.

## Interactions and regulation (reference wiring, genes placed by orthology)
114518935 [RAD50] binds 114524426 [MRE11].
114518935 [RAD50] is linked to 114517027 [NBN] (relation type not given).
114523745 [BRIP1] binds 114515906 [TOPBP1].
114535860 [BABAM] binds 114520311 [BRE] and 114530354 [BRCC3]/114536859 [BRCC3].
114541398 [SYCP3] inhibits 114531084 [BRCA2].
114531084 [BRCA2] binds 114526876 [SHFM1].

## Genes
114520891: single-stranded DNA-binding protein, mitochondrial-like [K03111]
114518935: DNA repair protein RAD50-like [K10866; EC 3.6.-.-]
114524426: double-strand break repair protein MRE11-like isoform X1 [K10865]
114517027: nibrin-like isoform X1 [K10867]
114521310: serine-protein kinase ATM-like [K04728; EC 2.7.11.1]
114538022: BRCA1-associated RING domain protein 1-like [K10683]
114523745: Fanconi anemia group J protein homolog isoform X1 [K15362; EC 5.6.2.3]
114515906: LOW QUALITY PROTEIN: DNA topoisomerase 2-binding protein 1-A-like [K10728]
114535860: BRISC and BRCA1-A complex member 1-like [K20776]
114520311: BRISC and BRCA1-A complex member 2-like [K12173]
114530354: lys-63-specific deubiquitinase BRCC36-like [K11864; EC 3.4.19.-]
114536859: lys-63-specific deubiquitinase BRCC36-like [K11864; EC 3.4.19.-]
114531084: breast cancer type 2 susceptibility protein homolog [K08775]
114526876: 26S proteasome complex subunit SEM1-like [K10881]
114541398: synaptonemal complex protein 3-like [K19528]
114540528: replication protein A 70 kDa DNA-binding subunit-like [K07466]
114542563: replication protein A 70 kDa DNA-binding subunit-like [K07466]
114516474: replication protein A 32 kDa subunit-like [K10739]
114520893: replication protein A 14 kDa subunit-like isoform X1 [K10740]
114537515: DNA repair protein RAD51 homolog 1-like [K04482]
114523353: DNA repair protein XRCC2-like [K10879]
114524655: DNA repair protein XRCC3-like [K10880]
114523047: LOW QUALITY PROTEIN: DNA repair and recombination protein RAD54-like [K10875; EC 5.6.2.-]
114520671: DNA repair and recombination protein RAD54B-like [K10877; EC 5.6.2.-]
114534850: DNA polymerase delta catalytic subunit-like [K02327; EC 2.7.7.7]
114542895: DNA polymerase delta catalytic subunit-like [K02327; EC 2.7.7.7]
114529020: DNA polymerase delta subunit 2-like [K02328]
114524591: DNA polymerase delta subunit 3-like isoform X1 [K03504]
114520481: DNA polymerase delta subunit 4-like [K03505]
114519118: DNA topoisomerase 3-beta-1-like [K03165; EC 5.6.2.1]
114523996: DNA topoisomerase 3-alpha-like [K03165; EC 5.6.2.1]
114520114: crossover junction endonuclease MUS81-like isoform X1 [K08991; EC 3.1.22.-]
114535982: crossover junction endonuclease EME1-like [K10882; EC 3.1.22.-]
